5-phospho-alpha-D-ribose 1-diphosphate biosynthesis in Enterobacter genomosp. O

Class: Metabolic intermediate biosynthesis. Proteins placed by automatic annotation (unreviewed entries).

Sub-pathway: 5-phospho-alpha-D-ribose 1-diphosphate from D-ribose 5-phosphate (route I)
Step 1 of 1: ribose-phosphate diphosphokinase (EC 2.7.6.1). Genes: prs (AWI28_18370, A0A0X4EMP3)
  D-ribose 5-phosphate + ATP = 5-phospho-alpha-D-ribose 1-diphosphate + AMP + H(+) [RHEA:15609]

Sub-pathway: 5-phospho-alpha-D-ribose 1-diphosphate from D-ribose 5-phosphate (route II)
Step 3 of 3: ribose 1,5-bisphosphate phosphokinase (EC 2.7.4.23). Genes: phnN (AWI28_07575, A0A0X4EBR7)
  alpha-D-ribose 1,5-bisphosphate + ATP = 5-phospho-alpha-D-ribose 1-diphosphate + ADP [RHEA:20109]

Not placed at a step:
Member: phosphopentomutase (EC 5.4.2.7). Genes: deoB (AWI28_03970, A0A0X4EDV0)
  2-deoxy-alpha-D-ribose 1-phosphate = 2-deoxy-D-ribose 5-phosphate [RHEA:27658]
  alpha-D-ribose 1-phosphate = D-ribose 5-phosphate [RHEA:18793]
